L-methionine biosynthesis via de novo pathway in Helicobacter felis ATCC 49179

Class: Amino-acid biosynthesis. Proteins placed by automatic annotation (unreviewed entries).

Sub-pathway: L-homoserine from L-aspartate
Step 1 of 3: aspartate kinase (EC 2.7.2.4). Genes: lysC (Hfelis_04100, E7A9B6)
  L-aspartate + ATP = 4-phospho-L-aspartate + ADP [RHEA:23776]
Step 2 of 3: aspartate-semialdehyde dehydrogenase (EC 1.2.1.11). Genes: asd (Hfelis_05690, E7AA81)
  L-aspartate 4-semialdehyde + phosphate + NADP(+) = 4-phospho-L-aspartate + NADPH + H(+) [RHEA:24284]
Step 3 of 3: homoserine dehydrogenase (EC 1.1.1.3). Genes: Hfelis_14750 (E7AAN9)
  L-homoserine + NADP(+) = L-aspartate 4-semialdehyde + NADPH + H(+) [RHEA:15761]
